Isoleucine, leucine, valine biosynthesis in Fundicoccus culcitae DM20194951

Genome GCF_024661895.1 (Bacilli); 3 of 11 orthologous groups present.

- IlvB, Acetolactate synthase large subunit (COG0028; EC 2.2.1.6): NRE15_RS07390 (WP_313792249.1, 591 aa)
- IlvE, Branched-chain amino acid aminotransferase (COG0115; EC 2.6.1.42): NRE15_RS03800 (WP_313794939.1, 344 aa)
- AspB, Alanine aminotransferase (COG0436; EC 2.6.1.2): NRE15_RS05175 (WP_313794533.1, 411 aa), NRE15_RS06690 (WP_313794818.1, 403 aa), NRE15_RS09650 (WP_313792670.1, 387 aa), NRE15_RS14390 (WP_313793556.1, 404 aa)
Not found in this genome: IlvA (COG1171), IlvH (COG0440), IlvC (COG0059), IlvD (COG0129), LeuA (COG0119), LeuC (COG0065), LeuD (COG0066), TyrB (COG1448)
